LOC103338154 targets
Prunus mume, PlantRegMap

Method: promoter scan with the factor's binding motif, no further support

Genes with the motif in their promoter (97):
LOC103319541, LOC103319543, LOC103319709, LOC103320114, LOC103320274, LOC103320325, LOC103320329, LOC103320513, LOC103320688, LOC103320714, LOC103321085, LOC103321332, LOC103321859, LOC103322166, LOC103322356, LOC103322357, LOC103322361, LOC103322371, LOC103322413, LOC103322492, LOC103322699, LOC103323011, LOC103324065, LOC103324615, LOC103324631,
LOC103324837, LOC103325392, LOC103325492, LOC103326240, LOC103326359, LOC103326999, LOC103327171, LOC103327181, LOC103328064, LOC103329576, LOC103330136, LOC103330420, LOC103331351, LOC103331429, LOC103332286, LOC103332464, LOC103332465, LOC103332543, LOC103333052, LOC103333060, LOC103333549, LOC103333638, LOC103333798, LOC103334269, LOC103334416,
LOC103335094, LOC103335347, LOC103335393, LOC103335649, LOC103335936, LOC103335937, LOC103336241, LOC103336651, LOC103336748, LOC103336822, LOC103337135, LOC103337767, LOC103337879, LOC103338009, LOC103338833, LOC103338851, LOC103339379, LOC103339577, LOC103339939, LOC103339951, LOC103339997, LOC103340114, LOC103340271, LOC103340390, LOC103340757,
LOC103340758, LOC103340907, LOC103341081, LOC103341109, LOC103341185, LOC103341338, LOC103341580, LOC103341700, LOC103342113, LOC103343264, LOC103343409, LOC103343431, LOC103343479, LOC103343481, LOC103344128, LOC103344147, LOC103344594, LOC107880253, LOC107881176, LOC107881355, LOC107881710, LOC107881857
